Organism: Aegilops tauschii
Source: MapMan bin assignment (PLAZA 5.0)

Genes assigned to this bin (1):
- AET2Gv20664300

MapMan bin: RNA biosynthesis > transcriptional regulation > transcription factor (S1Fa)
Identifier: 15.5.31
Parent bin: RNA biosynthesis > transcriptional regulation
